# Carbohydrate metabolism > plastidial glycolysis > phosphoglycerate kinase

Organism: Arabidopsis thaliana
Source: MapMan bin assignment (PLAZA 5.0)

Genes assigned to this bin (2):
- PGK1 (phosphoglycerate kinase 1)
- AT1G56190 (Phosphoglycerate kinase family protein)

Identifier: 3.12.5
Parent bin: Carbohydrate metabolism > plastidial glycolysis
